Stickland Reaction in Leucobacter sp.
Subsystem of Leucobacter sp. isolate H4 (Dengtongchu/Genome-metabolic-model), a genome-scale metabolic model of Leucobacter sp.. It holds 3 reactions.
The model file names no subsystems; reactions are grouped by the subsystem or pathway that their identifiers have in BiGG, VMH, KEGG or MetaCyc, so a group may be only a fragment of its pathway.

1. OIVD2E
   (S)-3-Methyl-2-oxopentanoate + Coenzyme A + 4 H+ + Nicotinamide adenine dinucleotide => CO2 + 2-methylbutanoyl-CoA + Nicotinamide adenine dinucleotide - reduced  (cytosol)

2. PIBT
   Isobutyryl-CoA + Phosphate => Coenzyme A + Isobutanoylphosphate  (cytosol)

3. SR3
   ADP + H+ + Isobutanoylphosphate => ATP + Isobutyric acid  (cytosol)